MapMan bin: Coenzyme metabolism > tetrahydrofolate metabolism > pterin biosynthesis > GTP-cyclohydrolase (GCH1)
Species: Erigeron canadensis
Database: MapMan bin assignment (PLAZA 5.0)
Identifier: 7.5.2.1
Parent bin: Coenzyme metabolism > tetrahydrofolate metabolism > pterin biosynthesis

Genes assigned to this bin (1):
- ECA248G3375
